Adenosylcobalamin biosynthesis in Flexibacter flexilis DSM 6793

Class: Cofactor biosynthesis. Proteins placed by automatic annotation (unreviewed entries).

Sub-pathway: adenosylcobalamin from cob(II)yrinate a,c-diamide
Step 2 of 7: corrinoid adenosyltransferase (EC 2.5.1.17). Genes: SAMN05421780_101164 (A0A1I1DEE9)
  2 cob(II)yrinate a,c diamide + reduced [electron-transfer flavoprotein] + 2 ATP = 2 adenosylcob(III)yrinate a,c-diamide + 2 triphosphate + oxidized [electron-transfer flavoprotein] + 3 H(+) [RHEA:11528]
  2 cob(II)alamin + reduced [electron-transfer flavoprotein] + 2 ATP = 2 adenosylcob(III)alamin + 2 triphosphate + oxidized [electron-transfer flavoprotein] + 3 H(+) [RHEA:28671]
